One subsystem of EMBL GEMs Methylobrevis pamukkalensis PK2, a genome-scale metabolic model of Methylobrevis pamukkalensis PK2: 88 reactions and 60 genes.
The model file names no subsystems; reactions are grouped by the subsystem or pathway that their identifiers have in BiGG, VMH, KEGG or MetaCyc, so a group may be only a fragment of its pathway.

1. Adenylate kinase, EC 2.7.4.3
   AMP + ATP ⇌ 2 ADP  (cytosol)
   Genes: WP_069308045.1

2. Adentylate kinase (GTP), EC 2.7.4.4
   AMP + GTP ⇌ ADP + GDP  (cytosol)
   Genes: WP_069308045.1

3. Adenylate cyclase, EC 4.6.1.1
   ATP → CAMP + Diphosphate  (cytosol)
   Genes: WP_083255876.1

4. 3',5'-cyclic-nucleotide phosphodiesterase, EC 3.1.4.53
   CAMP + H2O → AMP + H+  (cytosol)
   Genes: WP_069305513.1 or WP_069307970.1 or WP_069307971.1 or WP_083255791.1

5. AMP nucleosidase, EC 3.2.2.4
   AMP + H2O → Adenine + Alpha-D-Ribose 5-phosphate  (cytosol)
   Genes: WP_069308310.1

6. Adenine phosphoribosyltransferase, EC 2.4.2.8
   Adenine + 5-Phospho-alpha-D-ribose 1-diphosphate → AMP + Diphosphate  (cytosol)
   Genes: WP_069306113.1 or WP_069308254.1

7. Purine-nucleoside phosphorylase (Adenosine), EC 2.4.2.1
   Adenosine + Phosphate ⇌ Adenine + Alpha-D-Ribose 1-phosphate  (cytosol)
   Genes: WP_069306579.1

8. Purine-nucleoside phosphorylase (Deoxyadenosine), EC 2.4.2.1
   Deoxyadenosine + Phosphate ⇌ 2-Deoxy-D-ribose 1-phosphate + Adenine  (cytosol)
   Genes: WP_069306579.1

9. Deoxyuridine phosphorylase, EC 2.4.2.4
   Deoxyuridine + Phosphate ⇌ 2-Deoxy-D-ribose 1-phosphate + Uracil  (cytosol)
   Genes: WP_069306578.1 or WP_069306579.1

10. Purine-nucleoside phosphorylase (Deoxyguanosine), EC 2.4.2.4
   Deoxyguanosine + Phosphate ⇌ 2-Deoxy-D-ribose 1-phosphate + Guanine  (cytosol)
   Genes: WP_069306579.1

11. Purine-nucleoside phosphorylase (Deoxyinosine), EC 2.4.2.4
   Deoxyinosine + Phosphate ⇌ 2-Deoxy-D-ribose 1-phosphate + Hypoxanthine  (cytosol)
   Genes: WP_069306579.1

12. Thymidine phosphorylase, EC 2.4.2.4
   Phosphate + Thymidine ⇌ 2-Deoxy-D-ribose 1-phosphate + Thymine  (cytosol)
   Genes: WP_069306578.1

13. Hypoxanthine dehydrogenase, EC 1.17.1.4
   H2O + Hypoxanthine + Nicotinamide adenine dinucleotide → H+ + Nicotinamide adenine dinucleotide - reduced + Xanthine  (cytosol)
   Genes: WP_069306044.1 or WP_069306299.1 or WP_069307600.1 or (WP_069307457.1 and WP_069307458.1)

14. Purine-nucleoside phosphorylase (Xanthosine), EC 2.4.2.1
   Phosphate + Xanthosine ⇌ Alpha-D-Ribose 1-phosphate + Xanthine  (cytosol)
   Genes: WP_069306579.1

15. Purine-nucleoside phosphorylase (Guanosine), EC 2.4.2.15
   Guanosine + Phosphate ⇌ Guanine + Alpha-D-Ribose 1-phosphate  (cytosol)
   Genes: WP_069306579.1

16. Guanine phosphoribosyltransferase, EC 2.4.2.8
   Guanine + 5-Phospho-alpha-D-ribose 1-diphosphate → GMP + Diphosphate  (cytosol)
   Genes: WP_069306764.1 or WP_069308254.1

17. Guanylate kinase (GMP:ATP), EC 2.7.4.8
   ATP + GMP ⇌ ADP + GDP  (cytosol)
   Genes: WP_069307525.1

18. 5'-nucleotidase (GMP), EC 3.1.3.5
   GMP + H2O → Guanosine + Phosphate  (cytosol)
   Genes: WP_083255818.1

19. Purine-nucleoside phosphorylase (Inosine), EC 2.4.2.15
   Inosine + Phosphate ⇌ Hypoxanthine + Alpha-D-Ribose 1-phosphate  (cytosol)
   Genes: WP_069306579.1

20. Hypoxanthine phosphoribosyltransferase (Hypoxanthine), EC 2.4.2.8
   Hypoxanthine + 5-Phospho-alpha-D-ribose 1-diphosphate → IMP + Diphosphate  (cytosol)
   Genes: WP_069306764.1 or WP_069308254.1

21. Xanthine dehydrogenase, EC 1.17.1.4
   H2O + Nicotinamide adenine dinucleotide + Xanthine → H+ + Nicotinamide adenine dinucleotide - reduced + Urate  (cytosol)
   Genes: WP_069306044.1 or WP_069306299.1 or WP_069307600.1 or WP_083255405.1 or (WP_069307457.1 and WP_069307458.1)

22. Xanthine phosphoribosyltransferase, EC 2.4.2.8
   5-Phospho-alpha-D-ribose 1-diphosphate + Xanthine → Diphosphate + Xanthosine 5'-phosphate  (cytosol)
   Genes: WP_069306764.1 or WP_069308254.1

23. 5'-nucleotidase (XMP), EC 3.1.3.5
   H2O + Xanthosine 5'-phosphate → Phosphate + Xanthosine  (cytosol)
   Genes: WP_083255818.1

24. Xanthosine hydrolase, EC 3.2.2.1
   H2O + Xanthosine → D-Ribose + Xanthine  (cytosol)
   Genes: WP_069307388.1

25. Pyrimidine oxygenase
   H+ + Nicotinamide adenine dinucleotide - reduced + O2 + Uracil → Nicotinamide adenine dinucleotide + Ureidoacrylate peracid  (cytosol)
   Genes: (WP_069305965.1 and WP_083255640.1) or (WP_069307685.1 and WP_083255640.1)

26. Peroxyureidoacrylate hydrolase, EC 3.5.1.110
   H2O + Ureidoacrylate peracid → Carbamate + H+ + Peroxyaminoacrylate  (cytosol)
   Genes: WP_069308337.1

27. Carbamate deaminase, EC 4.2.1.104
   Carbamate + 2 H+ → CO2 + Ammonium  (cytosol)
   Genes: none (spontaneous)

28. Peroxyaminoacrylate reductase
   Nicotinamide adenine dinucleotide - reduced + Peroxyaminoacrylate → 3-Aminoacrylate + H2O + Nicotinamide adenine dinucleotide  (cytosol)
   Genes: WP_069307008.1

29. 3-aminoacrylate hydrolase, EC 3.5.1.-
   3-Aminoacrylate + H+ + H2O → Malonate semialdehyde + Ammonium  (cytosol)
   Genes: WP_069306344.1

30. Malonic semialdehyde reductase, EC 1.1.1.298
   H+ + Malonate semialdehyde + Nicotinamide adenine dinucleotide phosphate - reduced → 3-Hydroxypropanoate + Nicotinamide adenine dinucleotide phosphate  (cytosol)
   Genes: WP_069305606.1 or WP_083255567.1

31. Uracil phosphoribosyltransferase, EC 2.4.2.9
   5-Phospho-alpha-D-ribose 1-diphosphate + Uracil → Diphosphate + UMP  (cytosol)
   Genes: WP_069306574.1

32. 5'-nucleotidase (UMP), EC 3.1.3.5
   H2O + UMP → Phosphate + Uridine  (cytosol)
   Genes: WP_083255818.1

33. UMP kinase, EC 2.7.4.4
   ATP + UMP ⇌ ADP + UDP  (cytosol)
   Genes: WP_069305832.1

34. ATP amine hydrolysis (spontaneous), EC 3.5.4.18
   ATP + H+ + H2O → ITP + Ammonium  (cytosol)
   Genes: none (spontaneous)

35. Adentylate kinase (ITP)
   AMP + ITP ⇌ ADP + IDP  (cytosol)
   Genes: WP_069308045.1

36. Nucleoside-triphosphatase (ITP), EC 3.6.1.5
   H2O + ITP → H+ + IDP + Phosphate  (cytosol)
   Genes: WP_069305761.1

37. Nucleoside triphosphate pyrophosphorylase (itp), EC 3.6.1.8
   H2O + ITP → H+ + IMP + Diphosphate  (cytosol)
   Genes: WP_069307486.1

38. Cytosine deaminase, EC 3.5.4.1
   Cytosine + H+ + H2O → Ammonium + Uracil  (cytosol)
   Genes: WP_069305824.1 or WP_069305836.1 or WP_069306081.1

39. Cytidylate kinase (CMP), EC 2.7.4.25
   ATP + CMP ⇌ ADP + CDP  (cytosol)
   Genes: WP_069305832.1

40. Nucleoside-diphosphate kinase (ATP:CDP), EC 2.7.4.6
   ATP + CDP ⇌ ADP + CTP  (cytosol)
   Genes: WP_069307292.1 or WP_069308045.1

41. Nucleoside-triphosphatase (CTP), EC 3.6.1.5
   CTP + H2O → CDP + H+ + Phosphate  (cytosol)
   Genes: WP_069305761.1

42. Ribonucleoside-diphosphate reductase (CDP), EC 1.17.4.1
   CDP + Reduced thioredoxin → DCDP + H2O + Oxidized thioredoxin  (cytosol)
   Genes: WP_069307594.1

43. Cytidylate kinase (dCMP), EC 2.7.4.25
   ATP + DCMP ⇌ ADP + DCDP  (cytosol)
   Genes: WP_069305832.1

44. Nucleoside-diphosphate kinase (ATP:dCDP), EC 2.7.4.6
   ATP + DCDP ⇌ ADP + DCTP  (cytosol)
   Genes: WP_069307292.1 or WP_069308045.1

45. Nucleoside triphosphate pyrophosphorylase (dctp), EC 3.6.1.65
   DCTP + H2O → DCMP + H+ + Diphosphate  (cytosol)
   Genes: WP_069306545.1 or WP_069307904.1 or WP_069308352.1

46. 5'-nucleotidase (dCMP), EC 3.1.3.89
   DCMP + H2O → Deoxycytidine + Phosphate  (cytosol)
   Genes: WP_083255818.1

47. Deoxycytidine deaminase, EC 3.5.4.5
   Deoxycytidine + H+ + H2O → Deoxyuridine + Ammonium  (cytosol)
   Genes: WP_083255613.1

48. Nucleoside triphosphate pyrophosphorylase (ctp), EC 3.6.1.8
   CTP + H2O → CMP + H+ + Diphosphate  (cytosol)
   Genes: WP_069306545.1 or WP_069307904.1 or WP_069308352.1

49. Diguanylate cyclase
   2 GTP → 2 Diphosphate + Cyclic diguanosine monophosphate  (cytosol)
   Genes: WP_069305602.1 or WP_069305882.1 or WP_069306273.1 or WP_069306613.1 or WP_069307051.1 or WP_069307213.1 or WP_069308112.1 or WP_083255522.1 or WP_083255581.1 or WP_083255683.1 or WP_083255809.1 or WP_083255838.1

50. GTP amine hydrolysis (spontaneous)
   GTP + H+ + H2O → Ammonium + XTP  (cytosol)
   Genes: none (spontaneous)

51. Nucleoside triphosphate pyrophosphorylase (xtp), EC 3.6.1.66
   H2O + XTP → H+ + Diphosphate + Xanthosine 5'-phosphate  (cytosol)
   Genes: WP_069307486.1

52. Guanylate cyclase, EC 4.6.1.2
   GTP → 3',5'-Cyclic GMP + Diphosphate  (cytosol)
   Genes: WP_083255876.1

53. 3',5'-cyclic-nucleotide phosphodiesterase, EC 3.1.4.35
   3',5'-Cyclic GMP + H2O → GMP + H+  (cytosol)
   Genes: WP_069305513.1 or WP_069307970.1 or WP_069307971.1

54. Linear diguanylate phosphodiesterase
   H2O + 5-Phosphoguanylyl(3->5)guanosine → 2 GMP + H+  (cytosol)

55. Nucleoside-diphosphate kinase (ATP:GDP), EC 2.7.4.6
   ATP + GDP ⇌ ADP + GTP  (cytosol)
   Genes: WP_069307292.1 or WP_069308045.1

56. Nucleoside-diphosphate kinase (ATP:UDP), EC 2.7.4.6
   ATP + UDP ⇌ ADP + UTP  (cytosol)
   Genes: WP_069307292.1 or WP_069308045.1

57. Nucleoside triphosphate pyrophosphorylase (utp), EC 3.6.1.8
   H2O + UTP → H+ + Diphosphate + UMP  (cytosol)
   Genes: WP_069308352.1

58. Nicotinate-nucleotide adenylyltransferase, EC 2.7.7.18
   ATP + H+ + Nicotinate D-ribonucleotide ⇌ Deamino-NAD+ + Diphosphate  (cytosol)
   Genes: WP_069305409.1

59. 5'-nucleotidase (dUMP), EC 3.1.3.89
   DUMP + H2O → Deoxyuridine + Phosphate  (cytosol)
   Genes: WP_083255818.1

60. 5'-nucleotidase (CMP), EC 3.1.3.91
   CMP + H2O → Cytidine + Phosphate  (cytosol)
   Genes: WP_083255818.1

61. Cytidine deaminase, EC 3.5.4.5
   Cytidine + H+ + H2O → Ammonium + Uridine  (cytosol)
   Genes: WP_083255613.1

62. 5'-nucleotidase (AMP), EC 3.1.3.5
   AMP + H2O → Adenosine + Phosphate  (cytosol)
   Genes: WP_083255818.1

63. Adenosine deaminase, EC 3.5.4.4
   Adenosine + H+ + H2O → Inosine + Ammonium  (cytosol)
   Genes: WP_069306576.1

64. Inosine hydrolase, EC 3.2.2.8
   H2O + Inosine → Hypoxanthine + D-Ribose  (cytosol)
   Genes: WP_069307388.1

65. Adenosine kinase, EC 2.7.1.74
   Adenosine + ATP → ADP + AMP + H+  (cytosol)
   Genes: WP_069307598.1 or WP_069308045.1

66. Nucleoside-triphosphatase (GTP), EC 3.6.5.6
   GTP + H2O → GDP + H+ + Phosphate  (cytosol)
   Genes: WP_069305761.1

67. Nucleoside triphosphate pyrophosphorylase (gtp), EC 3.6.1.8
   GTP + H2O → GMP + H+ + Diphosphate  (cytosol)
   Genes: WP_069307904.1 or WP_069308352.1

68. Nucleoside triphosphate pyrophosphorylase (atp), EC 3.6.1.8
   ATP + H2O → AMP + H+ + Diphosphate  (cytosol)
   Genes: WP_069308352.1

69. Ribonucleoside-diphosphate reductase (ADP), EC 1.17.4.1
   ADP + Reduced thioredoxin → DADP + H2O + Oxidized thioredoxin  (cytosol)
   Genes: WP_069307594.1

70. Deoxyadenylate kinase, EC 2.7.4.3
   ATP + DAMP ⇌ ADP + DADP  (cytosol)
   Genes: WP_069308045.1

71. Nucleoside-diphosphate kinase (ATP:dADP), EC 2.7.4.6
   ATP + DADP ⇌ ADP + DATP  (cytosol)
   Genes: WP_069307292.1 or WP_069308045.1

72. Nucleoside triphosphate pyrophosphorylase (datp), EC 3.6.1.19
   DATP + H2O → DAMP + H+ + Diphosphate  (cytosol)
   Genes: WP_069308352.1

73. 5'-nucleotidase (dAMP), EC 3.1.3.89
   DAMP + H2O → Deoxyadenosine + Phosphate  (cytosol)
   Genes: WP_083255818.1

74. Deoxyadenosine deaminase, EC 3.5.4.4
   Deoxyadenosine + H+ + H2O → Deoxyinosine + Ammonium  (cytosol)
   Genes: WP_069306576.1

75. Ribonucleoside-diphosphate reductase (GDP), EC 1.17.4.1
   GDP + Reduced thioredoxin → DGDP + H2O + Oxidized thioredoxin  (cytosol)
   Genes: WP_069307594.1

76. Deoxyguanylate kinase (dGMP:ATP), EC 2.7.4.8
   ATP + DGMP ⇌ ADP + DGDP  (cytosol)
   Genes: WP_069307525.1

77. Nucleoside-diphosphate kinase (ATP:dGDP), EC 2.7.4.6
   ATP + DGDP ⇌ ADP + DGTP  (cytosol)
   Genes: WP_069307292.1 or WP_069308045.1

78. Nucleoside triphosphate pyrophosphorylase (dgtp), EC 3.6.1.19
   DGTP + H2O → DGMP + H+ + Diphosphate  (cytosol)
   Genes: WP_069307904.1 or WP_069308352.1

79. 5'-nucleotidase (dGMP), EC 3.1.3.89
   DGMP + H2O → Deoxyguanosine + Phosphate  (cytosol)
   Genes: WP_083255818.1

80. Nucleoside triphosphate tripolyhydrolase, EC 3.1.5.1
   DGTP + H2O → Deoxyguanosine + Inorganic triphosphate  (cytosol)
   Genes: WP_069307986.1

81. Ribonucleoside-diphosphate reductase (UDP), EC 1.17.4.1
   Reduced thioredoxin + UDP → DUDP + H2O + Oxidized thioredoxin  (cytosol)
   Genes: WP_069307594.1

82. Nucleoside-diphosphate kinase (ATP:dUDP), EC 2.7.4.6
   ATP + DUDP ⇌ ADP + DUTP  (cytosol)
   Genes: WP_069307292.1 or WP_069308045.1

83. Uridylate kinase (dUMP), EC 2.7.4.9
   ATP + DUMP ⇌ ADP + DUDP  (cytosol)

84. Thymidylate synthase, EC 2.1.1.45
   DUMP + 5,10-Methylenetetrahydrofolate → 7,8-Dihydrofolate + DTMP  (cytosol)
   Genes: WP_069306151.1 or WP_069306699.1

85. DTMP kinase, EC 2.7.4.9
   ATP + DTMP ⇌ ADP + DTDP  (cytosol)

86. Nucleoside-diphosphate kinase (ATP:dTDP), EC 2.7.4.6
   ATP + DTDP ⇌ ADP + DTTP  (cytosol)
   Genes: WP_069307292.1 or WP_069308045.1

87. Nucleoside triphosphate pyrophosphorylase (dttp), EC 3.6.1.19
   DTTP + H2O → DTMP + H+ + Diphosphate  (cytosol)
   Genes: WP_069308352.1

88. 5'-nucleotidase (dTMP), EC 3.1.3.89
   DTMP + H2O → Phosphate + Thymidine  (cytosol)
   Genes: WP_083255818.1

Subsystem: Nucleotide Salvage Pathway